Organism: Candidatus Jettenia caeni, genome GCA_030583625.1 (Planctomycetota); 13 of 27 orthologous groups of one pathway present.

- FimT, Type IV pilus assembly protein FimT or FimU (COG4970): QY317_12970 (WKZ14804.1, 185 aa)
- GspD, Type II/type III secretion systems/type IV pilus secretin GspD/PulD/PilQ/YscC/InvG/EscC/HrcC,GspD/ SctC family (COG1450): QY317_00755 (WKZ15838.1, 729 aa), QY317_08965 (WKZ14038.1, 580 aa), QY317_15570 (WKZ15315.1, 672 aa), QY317_17085 (WKZ15608.1, 677 aa)
- GspE, Type II secretion system/type IV pilus assembly ATPase GspE/PulE/PilB (COG2804): QY317_05705 (WKZ16803.1, 553 aa), QY317_12955 (WKZ14801.1, 571 aa), QY317_12960 (WKZ14802.1, 578 aa), QY317_17040 (WKZ15599.1, 420 aa), QY317_17045 (WKZ15600.1, 545 aa)
- GspF, Type II secretion system/type IV pilus membrane platform protein GspF/PulF/PilC (COG1459): QY317_12965 (WKZ14803.1, 419 aa), QY317_15535 (WKZ15308.1, 400 aa), QY317_17035 (WKZ15598.1, 422 aa)
- GspL, Type II secretion system/type IV pilus alignment protein GspL/PulL/PilM (COG4972): QY317_00770 (WKZ15841.1, 590 aa), QY317_15550 (WKZ15311.1, 428 aa), QY317_17080 (WKZ15607.1, 518 aa)
- GspM, Type II secretion system/type IV pilus alignment protein GspM/PulM/PilN (COG3166): QY317_15550 (WKZ15311.1, 428 aa)
- GspO, Type II secretion system/type IV prepilin peptidase GspO/PulO/PilD (COG1989): QY317_03030 (WKZ16279.1, 274 aa)
- GspO, Type II secretion system/type IV prepilin peptidase GspO/PulO/PilD (COG2165): QY317_05700 (WKZ16802.1, 145 aa), QY317_12340 (WKZ14685.1, 227 aa), QY317_12975 (WKZ14805.1, 234 aa), QY317_15565 (WKZ15314.1, 195 aa), QY317_15580 (WKZ15316.1, 234 aa), QY317_17160 (WKZ15623.1, 457 aa)
- PulJ, Type II secretion system protein PulJ/XcpW (COG4795): QY317_15560 (WKZ15313.1, 240 aa)
- PilO, Type II secretion system/type IV pilus alignment protein PilO (COG3167): QY317_15545 (WKZ15310.1, 200 aa)
- PilF, Type IV pilus assembly pilotin PilF, contains TPR repeats (COG3063): QY317_03535 (WKZ16380.1, 556 aa), QY317_05480 (WKZ16758.1, 779 aa), QY317_08540 (WKZ17352.1, 812 aa), QY317_10685 (WKZ14371.1, 388 aa), QY317_12925 (WKZ14796.1, 781 aa), QY317_16725 (WKZ15539.1, 527 aa)
- PilT, Type IV pilus retraction ATPase PilT/PilU (COG2805): QY317_11185 (WKZ14467.1, 349 aa)
- PilW, Type IV pilus minor pilin/pseudopilin PilW (COG4966): QY317_12980 (WKZ14806.1, 219 aa)
Not found in this genome: EpsS (COG6003), GspC (COG3031), GspN (COG6001), GspS (COG6002), ComE (COG4796), FimV (COG3170), PilA (COG4969), PilE (COG4968), PilJ (COG6004), PilV (COG4967), PilX (COG4726), PilY1 (COG3419), PilX2 (COG6006), PilY2 (COG6005)

Pathway or system: Type II secretion/Type IV pili.
